NP+001102749
Organism: Rattus norvegicus (translated from human by orthology)
Evidence: text mining, prediction, high-throughput screens or automatic expansion of pathway diagrams; not curated as such by hand
Identifier: NP_001102749

Text-mined or predicted regulation:
- Phosphorylation at Ser224 by Gsk3b [KEA; PMID 17570479]; A6JJR8 [KEA; PMID 17570479]; Mapk3 [KEA; PMID 17570479]
- Phosphorylation at Ser232 by Cdk1 [KEA; PMID 17570479]